Pyrimidine degradation in Bifidobacterium longum sub infantis ATCC 15697

Genome GCF_000020425.1 (Actinomycetota); 5 of 7 orthologous groups present.

- PncA, Ureidoacrylate amidohydrolase (COG1335; EC 3.5.1.110): BLON_RS08415 (WP_041982029.1, 204 aa)
- RidA, Enamine deaminase RidA (COG0251; EC 3.5.99.10): BLON_RS01645 (WP_007054771.1, 129 aa)
- NfnB, Malonic semialdehyde reductase (COG0778; EC 1.1.1.298): BLON_RS12650 (WP_012578666.1, 254 aa)
- YdfG, 3-hydroxy acid dehydrogenase (COG4221; 1.1.1.298;EC 1.1.1.381): BLON_RS05405 (WP_012577421.1, 235 aa), BLON_RS13680 (WP_226746477.1, 66 aa)
- UraA, Xanthine/uracil permease (COG2233): BLON_RS00760 (WP_012576595.1, 450 aa), BLON_RS08390 (WP_012577932.1, 454 aa), BLON_RS08510 (WP_041982031.1, 429 aa)
Not found in this genome: SsuD (COG2141), RutF (COG1853)
